One subsystem of mmsyn_V5_bmb_sw_exnh3_16 (SystemsBioinformatics/ecmtool), a genome-scale metabolic model of synthetic bacterium JCVI-Syn3A: 31 reactions and 15 genes.
The model file names no subsystems; reactions are grouped by the subsystem or pathway that their identifiers have in BiGG, VMH, KEGG or MetaCyc, so a group may be only a fragment of its pathway.

reaction | equation | compartment | EC | gene rule | PMID
Purine-nucleoside phosphorylase (Adenosine) | Adenosine + Phosphate => Adenine + D-ribose 1-phosphate | cytosol | 2.4.2.1 | MMSYN1_0747 | -
Adenine phosphoribosyltransferase | Adenine + 5-Phospho-alpha-D-ribose 1-diphosphate => AMP + Diphosphate | cytosol | 2.4.2.7, 2.4.2.8 | MMSYN1_0413 | -
Purine-nucleoside phosphorylase (Deoxyadenosine) | Deoxyadenosine + Phosphate <=> 2-Deoxy-D-ribose 1-phosphate + Adenine | cytosol | 2.4.2.1 | MMSYN1_0747 | -
Purine-nucleoside phosphorylase (Deoxyguanosine) | Deoxyguanosine + Phosphate <=> 2-Deoxy-D-ribose 1-phosphate + Guanine | cytosol | 2.4.2.1, 2.4.2.4 | MMSYN1_0747 | -
Guanine phosphoribosyltransferase | Guanine + 5-Phospho-alpha-D-ribose 1-diphosphate => GMP + Diphosphate | cytosol | 2.4.2.22, 2.4.2.7, 2.4.2.8 | MMSYN1_0216 | -
Guanylate kinase (GMP:ATP) | ATP + GMP => ADP + GDP | cytosol | 2.7.4.8 | MMSYN1_0203 | -
5'-nucleotidase (GMP) | GMP + H2O => Guanosine + Phosphate | cytosol | 3.1.3.5 | - | -
Purine-nucleoside phosphorylase (Guanosine) | Guanosine + Phosphate => Guanine + D-ribose 1-phosphate | cytosol | 2.4.2.1, 2.4.2.15 | MMSYN1_0747 | -
Adenylate kinase | AMP + ATP => 2 ADP | cytosol | 2.7.4.3 | MMSYN1_0651 | -
Ribonucleoside-diphosphate reductase (ADP) | ADP + Reduced thioredoxin => DADP + H2O + Oxidized thioredoxin | cytosol | 1.17.4.1 | MMSYN1_0771 and MMSYN1_0772 and MMSYN1_0773 | -
Deoxyadenylate kinase | ATP + DAMP => ADP + DADP | cytosol | 2.7.4.11, 2.7.4.13, 2.7.4.3 | MMSYN1_0651 | -
Ribonucleoside-diphosphate reductase (GDP) | GDP + Reduced thioredoxin => DGDP + H2O + Oxidized thioredoxin | cytosol | 1.17.4.1 | MMSYN1_0771 and MMSYN1_0772 and MMSYN1_0773 | -
Deoxyguanylate kinase (dGMP:ATP) | ATP + DGMP <=> ADP + DGDP | cytosol | 2.7.4.12, 2.7.4.13, 2.7.4.8 | MMSYN1_0203 | -
RE2954 | DGDP + H+ + Phosphoenolpyruvate => DGTP + Pyruvate | cytosol | - | MMSYN1_0221 | -
Pyruvate kinase(3) | GDP + H+ + Phosphoenolpyruvate => GTP + Pyruvate | cytosol | 2.7.1.40 | MMSYN1_0221 | -
Uracil phosphoribosyltransferase | 5-Phospho-alpha-D-ribose 1-diphosphate + Uracil => Diphosphate + UMP | cytosol | 2.4.2.9 | MMSYN1_0798 | -
UMP kinase | ATP + UMP => ADP + UDP | cytosol | 2.7.4.14, 2.7.4.22, 2.7.4.4 | MMSYN1_0537 | -
Pyruvate kinase(2) | H+ + Phosphoenolpyruvate + UDP => Pyruvate + UTP | cytosol | 2.7.1.40 | MMSYN1_0221 | -
Ribonucleoside-diphosphate reductase (UDP) | Reduced thioredoxin + UDP => DUDP + H2O + Oxidized thioredoxin | cytosol | 1.17.4.1 | MMSYN1_0771 and MMSYN1_0772 and MMSYN1_0773 | -
Cytidylate kinase (CMP) | ATP + CMP => ADP + CDP | cytosol | 2.7.4.14, 2.7.4.25 | MMSYN1_0347 | -
Pyruvate kinase(4) | CDP + H+ + Phosphoenolpyruvate => CTP + Pyruvate | cytosol | 2.7.1.40 | MMSYN1_0221 | -
Ribonucleoside-diphosphate reductase (CDP) | CDP + Reduced thioredoxin => DCDP + H2O + Oxidized thioredoxin | cytosol | 1.17.4.1 | MMSYN1_0771 and MMSYN1_0772 and MMSYN1_0773 | -
Cytidylate kinase (dCMP) | ATP + DCMP => ADP + DCDP | cytosol | 2.7.4.13, 2.7.4.14, 2.7.4.25 | MMSYN1_0347 | -
DUTP diphosphatase | DUTP + H2O => DUMP + H+ + Diphosphate | cytosol | 3.6.1.-, 3.6.1.23, 3.6.1.9 | MMSYN1_0447 | -
5'-nucleotidase (dUMP) | DUMP + H2O => Deoxyuridine + Phosphate | cytosol | 3.1.3.5, 3.1.3.89 | - | -
Deoxyuridine kinase (ATP:Deoxyuridine) | ATP + Deoxyuridine => ADP + DUMP + H+ | cytosol | 2.7.1.145, 2.7.1.21 | MMSYN1_0140 | -
5'-nucleotidase (dGMP) | DGMP + H2O => Deoxyguanosine + Phosphate | cytosol | 3.1.3.5, 3.1.3.89 | - | -
5'-nucleotidase (dAMP) | DAMP + H2O => Deoxyadenosine + Phosphate | cytosol | 3.1.3.5, 3.1.3.89 | - | -
Nicotinate-nucleotide adenylyltransferase | ATP + H+ + Nicotinate D-ribonucleotide => Deamino-NAD+ + Diphosphate | cytosol | 2.7.7.1, 2.7.7.18 | MMSYN1_0380 | -
Thymidine kinase (ATP:thymidine) | ATP + Thymidine => ADP + DTMP + H+ | cytosol | 2.7.1.145, 2.7.1.21 | MMSYN1_0140 | -
5'-nucleotidase (dTMP) | DTMP + H2O => Phosphate + Thymidine | cytosol | 3.1.3.35, 3.1.3.5, 3.1.3.89 | - | -

Subsystem: Nucleotide Salvage Pathway